Organism: Methylococcus geothermalis. Proteins placed by automatic annotation (unreviewed entries).

Other members. Genes: GNH96_12450 (A0A858Q9Z5), GNH96_02285 (A0A858QBL7), GNH96_01080 (A0A858QC48)

Pathway: osmoregulated periplasmic glucan (OPG) biosynthesis (glycan metabolism) in Methylococcus geothermalis.
